Organism: Daucus carota
Source: MapMan bin assignment (PLAZA 5.0)

Genes assigned to this bin (1):
- DCAR_011583

MapMan bin: Vesicle trafficking > post-Golgi trafficking > vesicle tethering > Golgin-mediated tethering > golgin (GRIP)
Identifier: 22.3.4.10.1
Parent bin: Vesicle trafficking > post-Golgi trafficking > vesicle tethering > Golgin-mediated tethering
